Fatty acid synthesis in Streptomyces cinnamoneus ATCC 12686
Subsystem of EMBL GEMs Streptomyces cinnamoneus ATCC 12686, a genome-scale metabolic model of Streptomyces cinnamoneus ATCC 12686. It holds 3 reactions and 2 genes.
The model file names no subsystems; reactions are grouped by the subsystem or pathway that their identifiers have in BiGG, VMH, KEGG or MetaCyc, so a group may be only a fragment of its pathway.

1. B-ketoacyl synthetase (octadecanoate), EC 2.3.1.41
   Acetyl-CoA + 23 H+ + 8 Malonyl-CoA + 16 Nicotinamide adenine dinucleotide phosphate - reduced => 8 CO2 + 9 Coenzyme A + 7 H2O + 16 Nicotinamide adenine dinucleotide phosphate + Octadecanoate (n-C18:0)  (cytosol)
   Genes: WP_071965047.1 and WP_079274175.1

2. B-ketoacyl synthetase (n-C18:1)
   Acetyl-CoA + 22 H+ + 8 Malonyl-CoA + 15 Nicotinamide adenine dinucleotide phosphate - reduced => 8 CO2 + 9 Coenzyme A + 7 H2O + 15 Nicotinamide adenine dinucleotide phosphate + Octadecenoate (n-C18:1)  (cytosol)
   Genes: WP_071965047.1 and WP_079274175.1

3. B-ketoacyl synthetase (n-C16:1)
   Acetyl-CoA + 19 H+ + 7 Malonyl-CoA + 13 Nicotinamide adenine dinucleotide phosphate - reduced => 7 CO2 + 8 Coenzyme A + 6 H2O + Hexadecenoate (n-C16:1) + 13 Nicotinamide adenine dinucleotide phosphate  (cytosol)
   Genes: WP_071965047.1 and WP_079274175.1